# Phytohormone action > signalling peptides > NCRP (non-cysteine-rich-peptide) category > CEP-peptide activity

Organism: Petunia axillaris
Source: MapMan bin assignment (PLAZA 5.0)

Phytohormone action > signalling peptides > NCRP (non-cysteine-rich-peptide) category > CEP-peptide activity > CEP-precursor polypeptide (5):
Peaxi162Scf00916g00008, Peaxi162Scf00916g00111, Peaxi162Scf00916g00007, Peaxi162Scf00685g00082, Peaxi162Scf00685g00066

Phytohormone action > signalling peptides > NCRP (non-cysteine-rich-peptide) category > CEP-peptide activity > CEP-peptide receptor (CEPR) (4):
Peaxi162Scf00391g00319, Peaxi162Scf00268g00911, Peaxi162Scf01174g00118, Peaxi162Scf00039g00199

Identifier: 11.10.1.3
Parent bin: Phytohormone action > signalling peptides > NCRP (non-cysteine-rich-peptide) category
Child terms with annotated genes: Phytohormone action > signalling peptides > NCRP (non-cysteine-rich-peptide) category > CEP-peptide activity > CEP-precursor polypeptide (5); Phytohormone action > signalling peptides > NCRP (non-cysteine-rich-peptide) category > CEP-peptide activity > CEP-peptide receptor (CEPR) (4)
